23S rRNA modification in Parascardovia denticolens DSM 10105 JCM 12538

Genome GCF_001042675.1 (Actinomycetota); 2 of 12 orthologous groups present.

- RlmN, 23S rRNA A2503 and tRNA A37 adenine C2-methylase RlmN (COG0820; EC 2.1.1.192): PSDT_RS03980 (WP_006289241.1, 404 aa)
  (1) adenosine(2503) in 23S rRNA + 2 reduced [2Fe-2S]-[ferredoxin] + 2 S-adenosyl-L-methionine = 2-methyladenosine(2503) in 23S rRNA + 5'-deoxyadenosine + L-methionine + 2 oxidized [2Fe-2S]-[ferredoxin] + S-adenosyl-L-homocysteine. (2) adenosine(37) in tRNA + 2 reduced [2Fe-2S]-[ferredoxin] + 2 S-adenosyl-L-methionine = 2-methyladenosine(37) in tRNA + 5'-deoxyadenosine + L-methionine + 2 oxidized [2Fe-2S]-[ferredoxin] + S-adenosyl-L-homocysteine
- RluA, 23S rRNA- or tRNA-specific pseudouridine synthase RluA (COG0564; EC 5.4.99.28;EC 5.4.99.29): PSDT_RS02205 (WP_006290609.1, 337 aa), PSDT_RS05355 (WP_006288959.1, 263 aa)
  uridine(32) in tRNA = pseudouridine(32) in tRNA; uridine(746) in 23S rRNA = pseudouridine(746) in 23S rRNA
Not found in this genome: RlmE (COG0293), RlmF (COG3129), RlmH (COG1576), RlmJ (COG2961), RlmK (COG1092), RlmL (COG0116), RlmM (COG2933), RlhA (COG0826), MrnC (COG1939), YhaM (COG3481)
